Organism: Oryza brachyantha
Source: MapMan bin assignment (PLAZA 5.0)

4-epimerase (3):
- LOC102702958 (probable UDP-arabinose 4-epimerase 3)
- LOC102703697 (probable UDP-arabinose 4-epimerase 1)
- OB04G32370

Salvage (2):
OB02G13020, OB06G34280

Mutase (3):
- LOC102700879 (UDP-arabinopyranose mutase 1)
- LOC102705735 (UDP-arabinopyranose mutase 3)
- LOC102720229 (probable inactive UDP-arabinopyranose mutase 2)

MapMan bin: Carbohydrate metabolism > nucleotide sugar biosynthesis > UDP-L-arabinose biosynthesis
Identifier: 3.13.7
Parent bin: Carbohydrate metabolism > nucleotide sugar biosynthesis
Child terms with annotated genes: Carbohydrate metabolism > nucleotide sugar biosynthesis > UDP-L-arabinose biosynthesis > UDP-D-xylose 4-epimerase (3); Carbohydrate metabolism > nucleotide sugar biosynthesis > UDP-L-arabinose biosynthesis > salvage biosynthesis (2); Carbohydrate metabolism > nucleotide sugar biosynthesis > UDP-L-arabinose biosynthesis > UDP-L-arabinose mutase (3)
